# RNA degradation - Caproicibacterium amylolyticum
KEGG pathway caml03018
Organism: Caproicibacterium amylolyticum (Prokaryotes > Bacteria > Clostridia > Caproicibacterium)
The steps and any description are KEGG's general ones. This genome's genes are matched to them by orthology.
Class: Genetic Information Processing > Folding, sorting and degradation

Genes:
  eno (H6X83_06335): phosphopyruvate hydratase [K01689; EC 4.2.1.11]
  H6X83_14230: polyribonucleotide nucleotidyltransferase [K00962; EC 2.7.7.8]
  H6X83_10630: DEAD/DEAH box helicase [K11927; EC 5.6.2.7]
  rnr (H6X83_03290): ribonuclease R [K12573; EC 3.1.13.1]
  recQ (H6X83_00570): DNA helicase RecQ [K03654; EC 5.6.2.4]
  rny (H6X83_01085): ribonuclease Y [K18682; EC 3.1.-.-]
  H6X83_03240: ribonuclease J [K12574; EC 3.1.-.-]
  pfkA (H6X83_03670): 6-phosphofructokinase [K00850; EC 2.7.1.11]
  dnaK (H6X83_13785): molecular chaperone DnaK [K04043]
  groL (H6X83_03050): chaperonin GroEL [K04077; EC 5.6.1.7]
  H6X83_05615: RNA degradosome polyphosphate kinase [K00937; EC 2.7.4.1]
